Pathway: Taurine and hypotaurine metabolism - Aliiroseovarius crassostreae
KEGG pathway acro00430
Organism: Aliiroseovarius crassostreae (Prokaryotes > Bacteria > Alphaproteobacteria > Aliiroseovarius)
The steps and any description are KEGG's general ones. This genome's genes are matched to them by orthology.
Class: Metabolism > Metabolism of other amino acids

Reactions
* Acetyl-CoA <=> Acetyl phosphate. Acetyl-CoA + Orthophosphate <=> CoA + Acetyl phosphate (R00230, EC 2.3.1.8). Catalysed by phosphate acetyltransferase: K3J57_04265, pta (K3J57_04270).
* Sulfoacetaldehyde => Acetyl phosphate + Sulfite. Sulfoacetaldehyde + Orthophosphate <=> Acetyl phosphate + Sulfite (R05651, EC 2.3.3.15). Catalysed by sulfoacetaldehyde acetyltransferase: xsc (K3J57_04275).
* Taurine => 5-L-Glutamyl-taurine. (5-L-Glutamyl)-peptide + Taurine <=> Peptide + 5-L-Glutamyl-taurine (R01687, EC 2.3.2.2). Catalysed by gamma-glutamyltranspeptidase / glutathione hydrolase: K3J57_13190.
* Taurine + Pyruvate <=> Sulfoacetaldehyde + L-Alanine (R05652, EC 2.6.1.77). Catalysed by taurine-pyruvate aminotransferase: K3J57_04290.
* L-Alanine <=> Pyruvate. L-Alanine + NAD+ + H2O <=> Pyruvate + Ammonia + NADH + H+ (R00396, EC 1.4.1.1). Catalysed by alanine dehydrogenase: ald (K3J57_11975).
